One subsystem of AGORA2 Erysipelatoclostridium ramosum ERR2221239, a genome-scale metabolic model of Erysipelatoclostridium ramosum ERR2221239, version 2.01: 30 reactions and 74 genes.

1. 6-phospho-beta-glucosidase, EC 3.2.1.86
   H2O + Salicin 6-phosphate => 2-(Hydroxymethyl)phenol + D-Glucose 6-phosphate  (cytosol)
   Genes: ERR2221239.contigs.RAST.CDS.2955 or ERR2221239.contigs.RAST.CDS.509 or ERR2221239.contigs.RAST.CDS.1647 or ERR2221239.contigs.RAST.CDS.2761 or ERR2221239.contigs.RAST.CDS.121 or ERR2221239.contigs.RAST.CDS.2436 or ERR2221239.contigs.RAST.CDS.1828 or ERR2221239.contigs.RAST.CDS.1831 or ERR2221239.contigs.RAST.CDS.274 or ERR2221239.contigs.RAST.CDS.1346 or ERR2221239.contigs.RAST.CDS.2283 or ERR2221239.contigs.RAST.CDS.3050 or ERR2221239.contigs.RAST.CDS.935 or ERR2221239.contigs.RAST.CDS.1897 or ERR2221239.contigs.RAST.CDS.856 or ERR2221239.contigs.RAST.CDS.1389 or ERR2221239.contigs.RAST.CDS.930 or ERR2221239.contigs.RAST.CDS.1617 or ERR2221239.contigs.RAST.CDS.1850 or ERR2221239.contigs.RAST.CDS.1997 or ERR2221239.contigs.RAST.CDS.1821 or ERR2221239.contigs.RAST.CDS.499 or ERR2221239.contigs.RAST.CDS.1489 or ERR2221239.contigs.RAST.CDS.1224 or ERR2221239.contigs.RAST.CDS.3171 or ERR2221239.contigs.RAST.CDS.2497 or ERR2221239.contigs.RAST.CDS.372 or ERR2221239.contigs.RAST.CDS.1307 or ERR2221239.contigs.RAST.CDS.1254 or ERR2221239.contigs.RAST.CDS.3354 or ERR2221239.contigs.RAST.CDS.2285 or ERR2221239.contigs.RAST.CDS.608 or ERR2221239.contigs.RAST.CDS.1302 or ERR2221239.contigs.RAST.CDS.286 or ERR2221239.contigs.RAST.CDS.999 or ERR2221239.contigs.RAST.CDS.3194 or ERR2221239.contigs.RAST.CDS.1219 or ERR2221239.contigs.RAST.CDS.1571 or ERR2221239.contigs.RAST.CDS.385 or ERR2221239.contigs.RAST.CDS.1003 or ERR2221239.contigs.RAST.CDS.983 or ERR2221239.contigs.RAST.CDS.1247 or ERR2221239.contigs.RAST.CDS.409

2. alpha-D-Glucose 6-phosphate ketol-isomerase, EC 5.3.1.9
   D-Glucose 6-phosphate <=> beta-D-glucose 6-phosphate  (cytosol)
   Genes: ERR2221239.contigs.RAST.CDS.2688

3. beta-D-Glucose 6-phosphate ketol-isomerase, EC 5.3.1.9
   beta-D-glucose 6-phosphate <=> D-Fructose 6-phosphate  (cytosol)
   Genes: ERR2221239.contigs.RAST.CDS.2688

4. Phosphofructokinase, EC 2.7.1.11
   ATP + D-Fructose 6-phosphate => ADP + D-Fructose 1,6-bisphosphate + H+  (cytosol)
   Genes: ERR2221239.contigs.RAST.CDS.703 or ERR2221239.contigs.RAST.CDS.2756 or ERR2221239.contigs.RAST.CDS.311 or ERR2221239.contigs.RAST.CDS.1946 or ERR2221239.contigs.RAST.CDS.1047 or ERR2221239.contigs.RAST.CDS.2496

5. Fructose-Bisphosphate Aldolase, EC 4.1.2.13
   D-Fructose 1,6-bisphosphate <=> Dihydroxyacetone phosphate + Glyceraldehyde 3-phosphate  (cytosol)
   Genes: ERR2221239.contigs.RAST.CDS.942 or ERR2221239.contigs.RAST.CDS.684

6. Triose-Phosphate Isomerase, EC 5.3.1.1
   Dihydroxyacetone phosphate <=> Glyceraldehyde 3-phosphate  (cytosol)
   Genes: ERR2221239.contigs.RAST.CDS.886

7. Glyceraldehyde-3-Phosphate Dehydrogenase, EC 1.2.1.12, 1.2.1.59
   Glyceraldehyde 3-phosphate + NAD+ + phosphate <=> 3-Phospho-D-glyceroyl phosphate + H+ + NADH  (cytosol)
   Genes: ERR2221239.contigs.RAST.CDS.231

8. Acylphosphatase, EC 3.6.1.7
   3-Phospho-D-glyceroyl phosphate + H2O => 3-Phospho-D-glycerate + H+ + phosphate  (cytosol)
   Genes: ERR2221239.contigs.RAST.CDS.1392

9. Phosphoglycerate Kinase, EC 2.7.2.3
   3-Phospho-D-glycerate + ATP <=> 3-Phospho-D-glyceroyl phosphate + ADP  (cytosol)
   Genes: ERR2221239.contigs.RAST.CDS.887

10. Phosphoglycerate Mutase, EC 5.4.2.1, 5.4.2.11, 5.4.2.12
   D-Glycerate 2-phosphate <=> 3-Phospho-D-glycerate  (cytosol)
   Genes: ERR2221239.contigs.RAST.CDS.2014 or ERR2221239.contigs.RAST.CDS.699

11. Glucose-6-Phosphate Isomerase, EC 5.3.1.9
   D-Glucose 6-phosphate <=> D-Fructose 6-phosphate  (cytosol)
   Genes: ERR2221239.contigs.RAST.CDS.2688

12. phosphoglucomutase, EC 5.4.2.2
   beta D-Glucose 1-phosphate <=> beta-D-glucose 6-phosphate  (cytosol)
   Genes: ERR2221239.contigs.RAST.CDS.1281

13. Phosphoglucomutase, EC 5.4.2.2, 5.4.2.5, 5.4.2.8
   D-Glucose 1-phosphate <=> D-Glucose 6-phosphate  (cytosol)

14. Salicin 6 phosphate glucohydrolase, EC 3.2.1.86
   H2O + Salicin 6-phosphate => 2-(Hydroxymethyl)phenol + beta-D-glucose 6-phosphate  (cytosol)
   Genes: ERR2221239.contigs.RAST.CDS.372 or ERR2221239.contigs.RAST.CDS.2497 or ERR2221239.contigs.RAST.CDS.608 or ERR2221239.contigs.RAST.CDS.3354 or ERR2221239.contigs.RAST.CDS.1254 or ERR2221239.contigs.RAST.CDS.2285 or ERR2221239.contigs.RAST.CDS.1307 or ERR2221239.contigs.RAST.CDS.3194 or ERR2221239.contigs.RAST.CDS.999 or ERR2221239.contigs.RAST.CDS.1302 or ERR2221239.contigs.RAST.CDS.286 or ERR2221239.contigs.RAST.CDS.1571 or ERR2221239.contigs.RAST.CDS.1219 or ERR2221239.contigs.RAST.CDS.409 or ERR2221239.contigs.RAST.CDS.1247 or ERR2221239.contigs.RAST.CDS.983 or ERR2221239.contigs.RAST.CDS.385 or ERR2221239.contigs.RAST.CDS.1003 or ERR2221239.contigs.RAST.CDS.509 or ERR2221239.contigs.RAST.CDS.2955 or ERR2221239.contigs.RAST.CDS.2761 or ERR2221239.contigs.RAST.CDS.1647 or ERR2221239.contigs.RAST.CDS.121 or ERR2221239.contigs.RAST.CDS.274 or ERR2221239.contigs.RAST.CDS.1831 or ERR2221239.contigs.RAST.CDS.1828 or ERR2221239.contigs.RAST.CDS.2436 or ERR2221239.contigs.RAST.CDS.1346 or ERR2221239.contigs.RAST.CDS.856 or ERR2221239.contigs.RAST.CDS.1389 or ERR2221239.contigs.RAST.CDS.930 or ERR2221239.contigs.RAST.CDS.1617 or ERR2221239.contigs.RAST.CDS.1897 or ERR2221239.contigs.RAST.CDS.3050 or ERR2221239.contigs.RAST.CDS.2283 or ERR2221239.contigs.RAST.CDS.935 or ERR2221239.contigs.RAST.CDS.1821 or ERR2221239.contigs.RAST.CDS.1997 or ERR2221239.contigs.RAST.CDS.1850 or ERR2221239.contigs.RAST.CDS.1224 or ERR2221239.contigs.RAST.CDS.3171 or ERR2221239.contigs.RAST.CDS.499 or ERR2221239.contigs.RAST.CDS.1489

15. Arbutin 6-phosphate glucohydrolase, EC 3.2.1.86
   Arbutin 6-phosphate + H2O => D-Glucose 6-phosphate + Hydroquinone  (cytosol)
   Genes: ERR2221239.contigs.RAST.CDS.1828 or ERR2221239.contigs.RAST.CDS.2436 or ERR2221239.contigs.RAST.CDS.274 or ERR2221239.contigs.RAST.CDS.1831 or ERR2221239.contigs.RAST.CDS.121 or ERR2221239.contigs.RAST.CDS.1647 or ERR2221239.contigs.RAST.CDS.2761 or ERR2221239.contigs.RAST.CDS.2955 or ERR2221239.contigs.RAST.CDS.509 or ERR2221239.contigs.RAST.CDS.1489 or ERR2221239.contigs.RAST.CDS.499 or ERR2221239.contigs.RAST.CDS.1224 or ERR2221239.contigs.RAST.CDS.3171 or ERR2221239.contigs.RAST.CDS.1850 or ERR2221239.contigs.RAST.CDS.1821 or ERR2221239.contigs.RAST.CDS.1997 or ERR2221239.contigs.RAST.CDS.3050 or ERR2221239.contigs.RAST.CDS.935 or ERR2221239.contigs.RAST.CDS.2283 or ERR2221239.contigs.RAST.CDS.1389 or ERR2221239.contigs.RAST.CDS.930 or ERR2221239.contigs.RAST.CDS.856 or ERR2221239.contigs.RAST.CDS.1617 or ERR2221239.contigs.RAST.CDS.1897 or ERR2221239.contigs.RAST.CDS.1346 or ERR2221239.contigs.RAST.CDS.1307 or ERR2221239.contigs.RAST.CDS.608 or ERR2221239.contigs.RAST.CDS.3354 or ERR2221239.contigs.RAST.CDS.2285 or ERR2221239.contigs.RAST.CDS.1254 or ERR2221239.contigs.RAST.CDS.2497 or ERR2221239.contigs.RAST.CDS.372 or ERR2221239.contigs.RAST.CDS.983 or ERR2221239.contigs.RAST.CDS.385 or ERR2221239.contigs.RAST.CDS.1003 or ERR2221239.contigs.RAST.CDS.409 or ERR2221239.contigs.RAST.CDS.1247 or ERR2221239.contigs.RAST.CDS.1219 or ERR2221239.contigs.RAST.CDS.1571 or ERR2221239.contigs.RAST.CDS.1302 or ERR2221239.contigs.RAST.CDS.999 or ERR2221239.contigs.RAST.CDS.286 or ERR2221239.contigs.RAST.CDS.3194

16. Arbutin 6-phosphate glucohydrolase, EC 3.2.1.86
   Arbutin 6-phosphate + H2O => beta-D-glucose 6-phosphate + Hydroquinone  (cytosol)
   Genes: ERR2221239.contigs.RAST.CDS.3354 or ERR2221239.contigs.RAST.CDS.1254 or ERR2221239.contigs.RAST.CDS.2285 or ERR2221239.contigs.RAST.CDS.608 or ERR2221239.contigs.RAST.CDS.1307 or ERR2221239.contigs.RAST.CDS.372 or ERR2221239.contigs.RAST.CDS.2497 or ERR2221239.contigs.RAST.CDS.1247 or ERR2221239.contigs.RAST.CDS.409 or ERR2221239.contigs.RAST.CDS.385 or ERR2221239.contigs.RAST.CDS.1003 or ERR2221239.contigs.RAST.CDS.983 or ERR2221239.contigs.RAST.CDS.1571 or ERR2221239.contigs.RAST.CDS.1219 or ERR2221239.contigs.RAST.CDS.3194 or ERR2221239.contigs.RAST.CDS.1302 or ERR2221239.contigs.RAST.CDS.999 or ERR2221239.contigs.RAST.CDS.286 or ERR2221239.contigs.RAST.CDS.1831 or ERR2221239.contigs.RAST.CDS.274 or ERR2221239.contigs.RAST.CDS.2436 or ERR2221239.contigs.RAST.CDS.1828 or ERR2221239.contigs.RAST.CDS.121 or ERR2221239.contigs.RAST.CDS.1647 or ERR2221239.contigs.RAST.CDS.2761 or ERR2221239.contigs.RAST.CDS.509 or ERR2221239.contigs.RAST.CDS.2955 or ERR2221239.contigs.RAST.CDS.1224 or ERR2221239.contigs.RAST.CDS.3171 or ERR2221239.contigs.RAST.CDS.1489 or ERR2221239.contigs.RAST.CDS.499 or ERR2221239.contigs.RAST.CDS.1997 or ERR2221239.contigs.RAST.CDS.1821 or ERR2221239.contigs.RAST.CDS.1850 or ERR2221239.contigs.RAST.CDS.930 or ERR2221239.contigs.RAST.CDS.856 or ERR2221239.contigs.RAST.CDS.1389 or ERR2221239.contigs.RAST.CDS.1897 or ERR2221239.contigs.RAST.CDS.1617 or ERR2221239.contigs.RAST.CDS.3050 or ERR2221239.contigs.RAST.CDS.935 or ERR2221239.contigs.RAST.CDS.2283 or ERR2221239.contigs.RAST.CDS.1346

17. Acetyl Coenzyme A Synthetase, EC 6.2.1.1
   Acetate + ATP + CoA => Acetyl-CoA + AMP + Diphosphate  (cytosol)

18. alcohol dehydrogenase (ethanol), EC 1.1.1.1, 1.1.1.71
   Ethanol + NAD+ <=> Acetaldehyde + H+ + NADH  (cytosol)
   Genes: ERR2221239.contigs.RAST.CDS.2444 or ERR2221239.contigs.RAST.CDS.3263

19. 6-phospho-beta-glucosidase, EC 3.2.1.86
   6-Phospho-beta-D-glucosyl-(1,4)-D-glucose + H2O => D-Glucose 6-phosphate + D-glucose  (cytosol)
   Genes: ERR2221239.contigs.RAST.CDS.608 or ERR2221239.contigs.RAST.CDS.2285 or ERR2221239.contigs.RAST.CDS.3354 or ERR2221239.contigs.RAST.CDS.1254 or ERR2221239.contigs.RAST.CDS.1307 or ERR2221239.contigs.RAST.CDS.372 or ERR2221239.contigs.RAST.CDS.2497 or ERR2221239.contigs.RAST.CDS.1571 or ERR2221239.contigs.RAST.CDS.1219 or ERR2221239.contigs.RAST.CDS.3194 or ERR2221239.contigs.RAST.CDS.1302 or ERR2221239.contigs.RAST.CDS.286 or ERR2221239.contigs.RAST.CDS.999 or ERR2221239.contigs.RAST.CDS.409 or ERR2221239.contigs.RAST.CDS.1247 or ERR2221239.contigs.RAST.CDS.983 or ERR2221239.contigs.RAST.CDS.385 or ERR2221239.contigs.RAST.CDS.1003 or ERR2221239.contigs.RAST.CDS.1647 or ERR2221239.contigs.RAST.CDS.2761 or ERR2221239.contigs.RAST.CDS.509 or ERR2221239.contigs.RAST.CDS.2955 or ERR2221239.contigs.RAST.CDS.274 or ERR2221239.contigs.RAST.CDS.1831 or ERR2221239.contigs.RAST.CDS.1828 or ERR2221239.contigs.RAST.CDS.2436 or ERR2221239.contigs.RAST.CDS.121 or ERR2221239.contigs.RAST.CDS.856 or ERR2221239.contigs.RAST.CDS.930 or ERR2221239.contigs.RAST.CDS.1389 or ERR2221239.contigs.RAST.CDS.1617 or ERR2221239.contigs.RAST.CDS.1897 or ERR2221239.contigs.RAST.CDS.935 or ERR2221239.contigs.RAST.CDS.3050 or ERR2221239.contigs.RAST.CDS.2283 or ERR2221239.contigs.RAST.CDS.1346 or ERR2221239.contigs.RAST.CDS.3171 or ERR2221239.contigs.RAST.CDS.1224 or ERR2221239.contigs.RAST.CDS.499 or ERR2221239.contigs.RAST.CDS.1489 or ERR2221239.contigs.RAST.CDS.1821 or ERR2221239.contigs.RAST.CDS.1997 or ERR2221239.contigs.RAST.CDS.1850

20. aldose 1-epimerase (glucose), reversible, EC 5.1.3.3
   beta D-glucose <=> D-glucose  (cytosol)
   Genes: ERR2221239.contigs.RAST.CDS.1077

21. Hexokinase (D-Glucose:ATP), EC 2.7.1.1, 2.7.1.2
   ATP + D-glucose => ADP + D-Glucose 6-phosphate + H+  (cytosol)
   Genes: ERR2221239.contigs.RAST.CDS.2730 or ERR2221239.contigs.RAST.CDS.1079

22. Enolase, EC 4.2.1.11
   D-Glycerate 2-phosphate <=> H2O + Phosphoenolpyruvate  (cytosol)
   Genes: ERR2221239.contigs.RAST.CDS.2969 or ERR2221239.contigs.RAST.CDS.2785

23. Pyruvate Kinase, EC 2.7.1.40
   ADP + H+ + Phosphoenolpyruvate => ATP + Pyruvate  (cytosol)
   Genes: ERR2221239.contigs.RAST.CDS.1048 or ERR2221239.contigs.RAST.CDS.1087

24. L-Lactate Dehydrogenase, EC 1.1.1.27
   L-lactate + NAD+ <=> H+ + NADH + Pyruvate  (cytosol)
   Genes: ERR2221239.contigs.RAST.CDS.1463

25. Pyruvate,phosphate dikinase., EC 2.7.9.1
   ATP + phosphate + Pyruvate => AMP + H+ + Phosphoenolpyruvate + Diphosphate  (cytosol)
   Genes: ERR2221239.contigs.RAST.CDS.724

26. fructose-1-phosphate kinase, EC 2.7.1.56
   ATP + D-Fructose 1-phosphate => ADP + D-Fructose 1,6-bisphosphate + H+  (cytosol)
   Genes: unknown gene and ERR2221239.contigs.RAST.CDS.1635

27. glucose-1-phosphate adenylyltransferase, EC 2.7.7.27
   ATP + D-Glucose 1-phosphate + H+ => ADP alpha-D-glucoside(2-) + Diphosphate  (cytosol)
   Genes: ERR2221239.contigs.RAST.CDS.3245 and ERR2221239.contigs.RAST.CDS.3246

28. ATPD-glucose 6-phosphotransferase, EC 2.7.1.1
   ATP + beta D-glucose => ADP + beta-D-glucose 6-phosphate + H+  (cytosol)
   Genes: ERR2221239.contigs.RAST.CDS.2730 or ERR2221239.contigs.RAST.CDS.1079

29. pyruvate dehydrogenase (dihydrolipoamide dehydrogenase), EC 1.8.1.4
   dihydrolipoamide + NAD+ => H+ + lipoamide + NADH  (cytosol)
   Genes: ERR2221239.contigs.RAST.CDS.3325

30. Phosphofructokinase, EC 2.7.1.11
   ATP + D-Tagatose 6-phosphate => ADP + H+ + D-Tagatose 1,6-biphosphate  (cytosol)
   Genes: (unknown gene and ERR2221239.contigs.RAST.CDS.1635) or (ERR2221239.contigs.RAST.CDS.1946 or ERR2221239.contigs.RAST.CDS.1047 or ERR2221239.contigs.RAST.CDS.2496 or ERR2221239.contigs.RAST.CDS.703 or ERR2221239.contigs.RAST.CDS.311 or ERR2221239.contigs.RAST.CDS.2756)

Subsystem: Glycolysis/gluconeogenesis